ADP-L-glycero-beta-D-manno-heptose biosynthesis in Beijerinckia indica subsp. indica ATCC 9039

Class: Nucleotide-sugar biosynthesis. Proteins placed by automatic annotation (unreviewed entries).

Sub-pathway: ADP-L-glycero-beta-D-manno-heptose from D-glycero-beta-D-manno-heptose 7-phosphate
Step 1 of 4: D-glycero-beta-D-manno-heptose-7-phosphate kinase (EC 2.7.1.167); D-glycero-beta-D-manno-heptose 1-phosphate adenylyltransferase (EC 2.7.7.70). Genes: hldE (Bind_1031, B2III0)
  D-glycero-beta-D-manno-heptose 7-phosphate + ATP = D-glycero-beta-D-manno-heptose 1,7-bisphosphate + ADP + H(+) [RHEA:27473]
  D-glycero-beta-D-manno-heptose 1-phosphate + ATP + H(+) = ADP-D-glycero-beta-D-manno-heptose + diphosphate [RHEA:27465]
